Pathway: Naphthalene degradation - Streptomyces aurantiacus
KEGG pathway sgm00626
Organism: Streptomyces aurantiacus (Prokaryotes > Bacteria > Actinomycetota > Streptomyces)
The steps and any description are KEGG's general ones. This genome's genes are matched to them by orthology.
Class: Metabolism > Xenobiotics biodegradation and metabolism

[Reactions]
  1-Hydroxymethylnaphthalene => 1-Naphthaldehyde. 1-Hydroxymethylnaphthalene + NAD+ <=> 1-Naphthaldehyde + NADH + H+ (R06917, EC 1.1.1.1). Catalysed by S-(hydroxymethyl)glutathione dehydrogenase / alcohol dehydrogenase: GCM10017557_04050, GCM10017557_58620, GCM10017557_65650; alcohol dehydrogenase, propanol-preferring: GCM10017557_53780.
  (2-Naphthyl)methanol => 2-Naphthaldehyde. (2-Naphthyl)methanol + NAD+ <=> 2-Naphthaldehyde + NADH + H+ (R06927, EC 1.1.1.1). Catalysed by S-(hydroxymethyl)glutathione dehydrogenase / alcohol dehydrogenase: GCM10017557_04050, GCM10017557_58620, GCM10017557_65650; alcohol dehydrogenase, propanol-preferring: GCM10017557_53780.
